Organism: Actinomadura meyerae. Proteins placed by automatic annotation (unreviewed entries).

Sub-pathway: L-homocysteine from S-adenosyl-L-homocysteine
Step 1 of 1: adenosylhomocysteinase (EC 3.13.2.1). Genes: ahcY (SAMN05443665_10684, A0A239P4G5), ahcY (SAMN05443665_10685, A0A239P5T0)
  S-adenosyl-L-homocysteine + H2O = L-homocysteine + adenosine [RHEA:21708]

Pathway: L-homocysteine biosynthesis (amino-acid biosynthesis) in Actinomadura meyerae.
